Pathway: Galactose metabolism - Neisseria gonorrhoeae NCCP11945
KEGG pathway ngk00052
Organism: Neisseria gonorrhoeae NCCP11945 (Prokaryotes > Bacteria > Betaproteobacteria > Neisseria)
Projected from a reference pathway through KEGG orthologs, so not all of it need apply to this organism.
Class: Metabolism > Carbohydrate metabolism

Galactose degradation, Leloir pathway, galactose => alpha-D-glucose-1P (module M00632, partly present):
(1) D-Galactose <=> alpha-D-Galactose (R10619, EC 5.1.3.3). Catalysed by aldose 1-epimerase: NGK_1868.
(2) alpha-D-Galactose => alpha-D-Galactose 1-phosphate. Reaction R01092. No gene is listed for this step.
(3) alpha-D-Galactose 1-phosphate + UDP-glucose <=> UDP-alpha-D-galactose + D-Glucose 1-phosphate. Reaction R00955. No gene is listed for this step.
(4) UDP-alpha-D-galactose <=> UDP-glucose. UDP-glucose <=> UDP-alpha-D-galactose (R00291, EC 5.1.3.2). Catalysed by UDP-glucose 4-epimerase: NGK_2363.

Further reactions:
alpha-D-Glucose <=> alpha-D-Glucose 6-phosphate. ATP + alpha-D-Glucose <=> ADP + alpha-D-Glucose 6-phosphate (R01786, EC 2.7.1.2). Catalysed by glucokinase: NGK_1172.
D-Glucose 1-phosphate <=> UDP-glucose. UTP + D-Glucose 1-phosphate <=> Diphosphate + UDP-glucose (R00289, EC 2.7.7.9). Catalysed by UTP--glucose-1-phosphate uridylyltransferase: NGK_0355.
D-Glucose 1-phosphate <=> alpha-D-Glucose 6-phosphate (R00959, EC 5.4.2.2). Catalysed by phosphomannomutase / phosphoglucomutase: NGK_0533.
